A KEGG organism pathway
Organism: Aphis gossypii (cotton aphid) (Eukaryotes > Animals > Insects > other Insecta)
Projected from a reference pathway through KEGG orthologs, so not all of it need apply to this organism.

## Interactions and regulation (reference wiring, genes placed by orthology)
Key: -> activation, -| inhibition, => induced expression, =| repressed expression, --- binding, -+- dissociation, ..> indirect effect, -/- lost interaction, ... state change.
Septin4 -| 114121047 [BIRC2_3] group (114121047 [BIRC2_3], 114121448 [BIRC2_3], 114130948 [BIRC2_3], 114119937 [BIRC5])
114121047 [BIRC2_3] group -| 126551199 [CASP7]
114131670 [CYC] -> 114127840 [APAF1]
bsk -> 114127840 [APAF1] (indirect effect)
114127840 [APAF1] -> 114119019 [DRONC]/114126303 [DRONC]
114119019 [DRONC]/114126303 [DRONC] -> 126551199 [CASP7]
Buffy -| 114127840 [APAF1] (indirect effect)
114121048 [BIRC7_8] -| 126551199 [CASP7]
114121048 [BIRC7_8] -| 114119019 [DRONC]/114126303 [DRONC] (ubiquitination)

## Genes
126551199: caspase-1-like [K04397; EC 3.4.22.60]
114131670: cytochrome c-like [K08738]
114127840: apoptotic protease-activating factor 1-like [K02084]
Septin4 (114126826): septin-2A [K16943]
114121047: baculoviral IAP repeat-containing protein 7-B-like isoform X1 [K16060]
114121448: putative inhibitor of apoptosis isoform X1 [K16060]
114130948: E3 ubiquitin-protein ligase XIAP-like [K16060]
114119937: baculoviral IAP repeat-containing protein 5-like [K08731]
bsk (114128352): stress-activated protein kinase JNK isoform X2 [K04440; EC 2.7.11.24]
114119019: caspase-2-like [K20009; EC 3.4.22.-]
114126303: caspase-1-like [K20009; EC 3.4.22.-]
Buffy (114131810): uncharacterized protein LOC114131810 isoform X1 [K20017]
114121048: death-associated inhibitor of apoptosis 1-like isoform X1 [K16061]
Atg6 (114129018): beclin-1-like protein [K08334]

The pathway described above: Apoptosis - multiple species - Aphis gossypii (cotton aphid)
KEGG pathway ags04215
Class: Cellular Processes > Cell growth and death
